Organism: Medicago truncatula
Source: MapMan bin assignment (PLAZA 5.0)

Genes assigned to this bin (1):
- Medtr5g026580

MapMan bin: Phytohormone action > strigolactone > perception and signal transduction > signal transducer (KUF1)
Identifier: 11.9.2.4
Parent bin: Phytohormone action > strigolactone > perception and signal transduction
